Isopentenyl diphosphate biosynthesis via mevalonate pathway in Heliornis fulica

Class: Isoprenoid biosynthesis. Proteins placed by automatic annotation (unreviewed entries).

Sub-pathway: isopentenyl diphosphate from (R)-mevalonate
Step 1 of 3: mevalonate kinase (EC 2.7.1.36). Genes: Mvk (HELFUL_R11341, A0A7L2AY03)
  (R)-mevalonate + ATP = (R)-5-phosphomevalonate + ADP + H(+) [RHEA:17065]

Not placed at a step:
Other members. Genes: Pmvk (HELFUL_R12781, A0A7L2A8M2)
